Propanoate degradation in Allosaccharopolyspora coralli

Class: Organic acid metabolism. Proteins placed by automatic annotation (unreviewed entries).

Member: aconitate hydratase (EC 4.2.1.3). Genes: acnA (GIY23_10405, A0A5Q3Q8X0)
  citrate = D-threo-isocitrate [RHEA:10336]
Member: 3-isopropylmalate dehydratase (EC 4.2.1.33). Genes: leuC (GIY23_17595, A0A5Q3Q9P9)
  (2R,3S)-3-isopropylmalate = (2S)-2-isopropylmalate [RHEA:32287]
